Protein homeostasis > protein quality control > ER Quality Control (ERQC) machinery > BiP chaperone system > ERdj3B-BiP-SDF2 chaperone complex > chaperone component BiP
Medicago truncatula, MapMan bin assignment (PLAZA 5.0)

Identifier: 19.1.1.2.1.1
Parent bin: Protein homeostasis > protein quality control > ER Quality Control (ERQC) machinery > BiP chaperone system > ERdj3B-BiP-SDF2 chaperone complex

Genes assigned to this bin (4):
Medtr5g092570, Medtr3g051300, Medtr4g012050, Medtr2g102180
